NAD biosynthesis in Sphingobium indicum UT26S

Genome GCF_000091125.1 (Alphaproteobacteria); 6 of 9 orthologous groups present.

- NadB, Aspartate oxidase (COG0029; EC 1.4.3.16): SJA_RS08785 (WP_253720635.1, 589 aa), SJA_RS13840 (WP_013041045.1, 534 aa)
- NadA, Quinolinate synthase (COG0379; EC 2.5.1.72): SJA_RS13495 (WP_013040983.1, 328 aa)
- NadC, Nicotinate-nucleotide pyrophosphorylase (COG0157; EC 2.4.2.19): SJA_RS13485 (WP_013040981.1, 282 aa)
- NadD, Nicotinate mononucleotide adenylyltransferase (COG1057; EC 2.7.7.18): SJA_RS01250 (WP_269076461.1, 210 aa)
- NadE, NAD+ synthase (COG0171; EC 6.3.1.5): SJA_RS01565 (WP_013038942.1, 553 aa), SJA_RS05165 (WP_013039549.1, 688 aa)
- PncC, Nicotinamide mononucleotide deamidase (COG1546; EC 3.5.1.42): SJA_RS05160 (WP_013039548.1, 179 aa), SJA_RS07945 (WP_007689197.1, 172 aa)
Not found in this genome: PncB (COG1488), NadR (COG1056), NadR3 (COG3172)
